Organism: Caulobacter mirabilis. Proteins placed by automatic annotation (unreviewed entries).

Sub-pathway: pyridoxal 5'-phosphate from pyridoxine 5'-phosphate
Step 1 of 1: pyridoxal 5'-phosphate synthase (EC 1.4.3.5). Genes: pdxH (CSW64_05615, A0A2D2AVC1)
  pyridoxine 5'-phosphate + O2 = pyridoxal 5'-phosphate + H2O2 [RHEA:15149]
  pyridoxamine 5'-phosphate + O2 + H2O = pyridoxal 5'-phosphate + H2O2 + NH4(+) [RHEA:15817]

Pathway: pyridoxal 5'-phosphate salvage (cofactor metabolism) in Caulobacter mirabilis.
